A KEGG organism pathway
Organism: Beta proteobacterium CB (Prokaryotes > Bacteria > Betaproteobacteria > unclassified Betaproteobacteria)
Derived from the reference map by orthology, which does not show that the pathway is active here.
Only part of this genome's gene assignments is listed here.

Reaction sequence 1 (genes listed for only part of it):
1) Pyruvate => (R)-2-Methylmalate. Reaction R07399.
2) (R)-2-Methylmalate <=> 2-Methylmaleate. (R)-2-Methylmalate <=> 2-Methylmaleate + H2O (R03896, EC 4.2.1.35). Catalysed by 3-isopropylmalate/(R)-2-methylmalate dehydratase large subunit: D521_1006; 3-isopropylmalate/(R)-2-methylmalate dehydratase small subunit: leuD (D521_1004).
3) 2-Methylmaleate <=> D-erythro-3-Methylmalate. 2-Methylmaleate + H2O <=> D-erythro-3-Methylmalate (R03898, EC 4.2.1.35). Catalysed by 3-isopropylmalate/(R)-2-methylmalate dehydratase large subunit: D521_1006; 3-isopropylmalate/(R)-2-methylmalate dehydratase small subunit: leuD.
4) D-erythro-3-Methylmalate <=> 2-Oxobutanoate. 2-Oxobutanoate + CO2 + NADH + H+ <=> D-erythro-3-Methylmalate + NAD+ (R00994, EC 1.1.1.85). Catalysed by 3-isopropylmalate dehydrogenase: D521_1003.

Further reactions:
Pyruvate => (S)-2-Acetolactate. (S)-2-Acetolactate + CO2 <=> 2 Pyruvate (R00226, EC 2.2.1.6). Catalysed by acetolactate synthase I/II/III large subunit: D521_0323, D521_0733; acetolactate synthase I/III small subunit: ilvH (D521_0734).
Itaconate <=> Itaconyl-CoA. ATP + Itaconate + CoA <=> ADP + Orthophosphate + Itaconyl-CoA (R02404, EC 6.2.1.5). Catalysed by succinyl-CoA synthetase alpha subunit: D521_1827; succinyl-CoA synthetase beta subunit: sucC (D521_1828).

This pathway is C5-Branched dibasic acid metabolism - Beta proteobacterium CB.
KEGG pathway bprc00660
Class: Metabolism > Carbohydrate metabolism
